(S)-allantoin degradation in Mesorhizobium temperatum

Class: Nitrogen metabolism. Proteins placed by automatic annotation (unreviewed entries).

Member: ureidoglycolate lyase (EC 4.3.2.3). Genes: allA (CIT26_18595, A0A271LIS0)
  (S)-ureidoglycolate = urea + glyoxylate [RHEA:11304]
